D-ribose degradation in Sutterella wadsworthensis 2_1_59BFAA

Class: Carbohydrate metabolism. Proteins placed by automatic annotation (unreviewed entries).

Sub-pathway: D-ribose 5-phosphate from beta-D-ribopyranose
Step 2 of 2: ribokinase (EC 2.7.1.15). Genes: rbsK (HMPREF9465_01186, K1JLJ6)
  D-ribose + ATP = D-ribose 5-phosphate + ADP + H(+) [RHEA:13697]
